A KEGG organism pathway
Organism: Bradyrhizobium amphicarpaeae (Prokaryotes > Bacteria > Alphaproteobacteria > Bradyrhizobium)
Derived from the reference map by orthology, which does not show that the pathway is active here.

## Genes
  htpG (CIT40_03030): molecular chaperone HtpG [K04079]
  CIT40_05765: tRNA-Ile [K14230]
  CIT40_26320: tRNA-Met [K14230]
  CIT40_28350: tRNA-Met [K14230]
  dnaK (CIT40_32050): molecular chaperone DnaK [K04043]
  groL (CIT40_03815): chaperonin GroEL [K04077; EC 5.6.1.7]
  groL (CIT40_20150): chaperonin GroEL [K04077; EC 5.6.1.7]
  CIT40_02815: gamma-glutamylcyclotransferase [K07232; EC 4.3.2.7]

This pathway is Integrated stress response (ISR) signaling pathway - Bradyrhizobium amphicarpaeae.
KEGG pathway brq04156
Class: Cellular Processes > Cell growth and death
